Organism: Silvibacterium dinghuense. Proteins placed by automatic annotation (unreviewed entries).

Sub-pathway: cob(II)yrinate a,c-diamide from sirohydrochlorin (anaerobic route)
Step 10 of 10: cobyrinate a,c-diamide synthase (glutamine-hydrolyzing) (EC 6.3.5.11). Genes: cbiA (ESZ00_18425, A0A4V1NUT2)
  cob(II)yrinate + 2 L-glutamine + 2 ATP + 2 H2O = cob(II)yrinate a,c diamide + 2 L-glutamate + 2 ADP + 2 phosphate + 2 H(+) [RHEA:26289]

Sub-pathway: adenosylcobalamin from cob(II)yrinate a,c-diamide
Step 2 of 7: corrinoid adenosyltransferase (EC 2.5.1.17). Genes: ESZ00_07315 (A0A4Q1SLX8)
  2 cob(II)yrinate a,c diamide + reduced [electron-transfer flavoprotein] + 2 ATP = 2 adenosylcob(III)yrinate a,c-diamide + 2 triphosphate + oxidized [electron-transfer flavoprotein] + 3 H(+) [RHEA:11528]
  2 cob(II)alamin + reduced [electron-transfer flavoprotein] + 2 ATP = 2 adenosylcob(III)alamin + 2 triphosphate + oxidized [electron-transfer flavoprotein] + 3 H(+) [RHEA:28671]
Step 5 of 7: adenosylcobinamide-phosphate guanylyltransferase (EC 2.7.7.62); adenosylcobinamide kinase (EC 2.7.1.156). Genes: cobU (ESZ00_07345, A0A4Q1SK66)
  adenosylcob(III)inamide phosphate + GTP + H(+) = adenosylcob(III)inamide-GDP + diphosphate [RHEA:22712]
  adenosylcob(III)inamide + GTP = adenosylcob(III)inamide phosphate + GDP + H(+) [RHEA:15765]
  adenosylcob(III)inamide + ATP = adenosylcob(III)inamide phosphate + ADP + H(+) [RHEA:15769]
Step 7 of 7: adenosylcobinamide-GDP ribazoletransferase (EC 2.7.8.26). Genes: cobS (ESZ00_07330, A0A4Q1SKJ1)
  alpha-ribazole + adenosylcob(III)inamide-GDP = adenosylcob(III)alamin + GMP + H(+) [RHEA:16049]
  alpha-ribazole 5'-phosphate + adenosylcob(III)inamide-GDP = adenosylcob(III)alamin 5'-phosphate + GMP + H(+) [RHEA:23560]

Not placed at a step:
Other members. Genes: cobQ (ESZ00_07305, A0A4Q1SJ62), cobD (ESZ00_07300, A0A4Q1SJQ6)

Pathway: adenosylcobalamin biosynthesis (cofactor biosynthesis) in Silvibacterium dinghuense.
